One subsystem of 441162.11 (emmamglass/ProbioticsAndWomensHealth), a genome-scale metabolic model of Burkholderia oklahomensis C6786: 3 reactions and 3 genes.
The model file names no subsystems; reactions are grouped by the subsystem or pathway that their identifiers have in BiGG, VMH, KEGG or MetaCyc, so a group may be only a fragment of its pathway.
The model names genes by KEGG entries, such as tvr:TVD_07360. These are probably homologs, not this organism's own genes.

- 2 Geranylgeranyl diphosphate => PPi + H+ + Prephytoene diphosphate in the cytosol. Prephytoene-Diphosphate Synthase (EC 2.5.1.32, 2.5.1.99), encoded by tvr:TVD_07360 or noo:FE634_21990 or boc:BG90_3069.
- Prephytoene diphosphate <=> 15-cis-Phytoene + PPi + H+ in the cytosol. Prephytoene-Diphosphate Synthase (EC 2.5.1.32), encoded by tvr:TVD_07360 or noo:FE634_21990 or boc:BG90_3069.
- Prephytoene diphosphate <=> Phytoene + PPi + H+ in the cytosol. PSase (EC 2.5.1.32), encoded by tvr:TVD_07360 or noo:FE634_21990 or boc:BG90_3069.

Genes: tvr:TVD_07360, noo:FE634_21990, boc:BG90_3069

Subsystem: Carotenoid biosynthesis